Organism: Zea mays Ki3
Source: MaizeGDB_E2P2_Ki3 E2P2 pathway table (computationally predicted pathway/genome database)

Reactions in order:
1. L-cysteine + hydrogen cyanide => hydrogen sulfide + 3-cyano-L-alanine + H+ (EC 4.4.1.9)
   enzyme: L-3-cyanoalanine synthase, encoded by Zm00029ab091280

Genes (1): Zm00029ab091280

The pathway described above is: cyanide degradation

Identifier: P401-PWY
Pathway class: Degradation/Utilization/Assimilation - Other
Linked pathways: 3-cyano-L-alanine -> cyanide detoxification I; hydrogen cyanide -> ethylene biosynthesis I (plants)
Evidence in the reference record: experimental
References: PMID 10889265, 16593463, 5784950

Summary (from the reference record of this pathway):
General background: Cyanide is a byproduct of the biosynthesis of the plant hormone ethylene. The oxidation of the immediate precursor of ethylene, i.e. 1-aminocyclopropane-1-carboxylic acid produces cyanide which is converted to β-cyanoalanine [PMID 16593463] which is channeled towards asparagine biosynthesis (see cyanide detoxification I). β-cyanoalanine has also been found to be an effective defense molecule against a variety of predators [PMID 5784950]. About the pathway: Because of the catalytic activity of β-cyanoalanine synthase cyanide does not accumulate in plants but is metabolized and directed towards the formation of L-asparagine. The enzyme catalyzing the formation of the non-protein amino acid beta-cyanoalanine from cysteine and cyanide, i.e. β-cyanoalanine synthase has been partially purified and characterized in spinach and <Arabidopsis thaliana [PMID 10889265].
